A KEGG organism pathway
Organism: Pusillibacter faecalis (Prokaryotes > Bacteria > Clostridia > Pusillibacter)
The steps and any description are KEGG's general ones. This genome's genes are matched to them by orthology.

Reactions
- di-trans,poly-cis-Undecaprenyl diphosphate => di-trans,poly-cis-Undecaprenyl phosphate. di-trans,poly-cis-Undecaprenyl diphosphate + H2O <=> di-trans,poly-cis-Undecaprenyl phosphate + Orthophosphate (R05627, EC 3.6.1.27). Catalysed by undecaprenyl-diphosphatase: uppP (MM59RIKEN_23740).
- UDP-N-acetyl-D-glucosamine + di-trans,poly-cis-Undecaprenyl phosphate => N-Acetyl-alpha-D-glucosaminyl-diphospho-ditrans,octacis-undecaprenol. UDP-N-acetyl-D-glucosamine + di-trans,poly-cis-Undecaprenyl phosphate <=> N-Acetyl-alpha-D-glucosaminyl-diphospho-ditrans,octacis-undecaprenol + UMP (R12859, EC 2.7.8.33). Catalysed by UDP-GlcNAc:undecaprenyl-phosphate/decaprenyl-phosphate GlcNAc-1-phosphate transferase: tagO (MM59RIKEN_33460).
- N-Acetyl-alpha-D-glucosaminyl-diphospho-ditrans,octacis-undecaprenol + UDP-N-acetyl-D-mannosamine => N-Acetyl-beta-D-mannosaminyl-(1->4)-N-acetyl-alpha-D-glucosaminyl-diphospho-ditrans,octacis-undecaprenol. UDP-N-acetyl-D-mannosamine + N-Acetyl-alpha-D-glucosaminyl-diphospho-ditrans,octacis-undecaprenol <=> N-Acetyl-beta-D-mannosaminyl-(1->4)-N-acetyl-alpha-D-glucosaminyl-diphospho-ditrans,octacis-undecaprenol + UDP (R06129, EC 2.4.1.187). Catalysed by N-acetylglucosaminyldiphosphoundecaprenol N-acetyl-beta-D-mannosaminyltransferase: MM59RIKEN_33020.
- UDP-D-glucose + 1,2-Diacyl-sn-glycerol => alpha-Glc-DAG. UDP-D-glucose + 1,2-Diacyl-sn-glycerol <=> UDP + alpha-Glc-DAG (R12902, EC 2.4.1.337). Catalysed by 1,2-diacylglycerol 3-alpha-glucosyltransferase: MM59RIKEN_21640.

Other genes on the map
- MM59RIKEN_01600: hypothetical protein [K01005; EC 2.7.8.-]
- MM59RIKEN_19450: hypothetical protein [K01005; EC 2.7.8.-]

The pathway described above: Teichoic acid biosynthesis - Pusillibacter faecalis
KEGG pathway pfaa00552
Class: Metabolism > Glycan biosynthesis and metabolism
